Streptomycin biosynthesis - Corynebacterium frankenforstense
KEGG pathway cfk00521
Organism: Corynebacterium frankenforstense (Prokaryotes > Bacteria > Actinomycetota > Corynebacterium)
The steps and any description are KEGG's general ones. This genome's genes are matched to them by orthology.
Class: Metabolism > Biosynthesis of other secondary metabolites

## dTDP-L-Rha biosynthesis, Glc-1P => dTDP-L-Rha (module M00793, partly present)
1. D-Glucose 1-phosphate => dTDP-glucose. dTTP + D-Glucose 1-phosphate <=> Diphosphate + dTDP-glucose (R02328, EC 2.7.7.24). Catalysed by glucose-1-phosphate thymidylyltransferase: CFRA_01655.
2. dTDP-glucose => dTDP-4-oxo-6-deoxy-D-glucose. Reaction R06513. No gene is listed for this step.
3. dTDP-4-oxo-6-deoxy-D-glucose <=> dTDP-4-dehydro-beta-L-rhamnose (R06514, EC 5.1.3.13). Catalysed by dTDP-4-dehydrorhamnose 3,5-epimerase: CFRA_01650.
4. dTDP-4-dehydro-beta-L-rhamnose => dTDP-L-rhamnose. dTDP-L-rhamnose + NADP+ <=> dTDP-4-dehydro-beta-L-rhamnose + NADPH + H+ (R02777, EC 1.1.1.133). Catalysed by dTDP-4-dehydrorhamnose reductase: CFRA_02940.

## Further reactions
D-Glucose 1-phosphate <=> D-Glucose 6-phosphate (R08639, EC 5.4.2.2). Catalysed by phosphoglucomutase: CFRA_09780.
1D-myo-Inositol 3-phosphate => myo-Inositol. 1D-myo-Inositol 3-phosphate + H2O <=> myo-Inositol + Orthophosphate (R01187, EC 3.1.3.25). Catalysed by myo-inositol-1(or 4)-monophosphatase: CFRA_04940, CFRA_07710.
D-Glucose => D-Glucose 6-phosphate. ATP + D-Glucose <=> ADP + D-Glucose 6-phosphate (R00299, EC 2.7.1.2). Catalysed by glucokinase: CFRA_08195.
